Protein lipoylation via endogenous pathway in Bacteroides intestinalis

Class: Protein modification. Proteins placed by automatic annotation (unreviewed entries).

Sub-pathway: protein N(6)-(lipoyl)lysine from octanoyl-[acyl-carrier-protein]
Step 1 of 2: lipoyl(octanoyl) transferase (EC 2.3.1.181). Genes: lipB (EAJ06_11470, A0A415AQV8)
  octanoyl-[ACP] + L-lysyl-[protein] = N(6)-octanoyl-L-lysyl-[protein] + holo-[ACP] + H(+) [RHEA:17665]
Step 2 of 2: lipoyl synthase (EC 2.8.1.8). Genes: lipA (EAJ06_14645, A0A4Q5HBY5)
  [[Fe-S] cluster scaffold protein carrying a second [4Fe-4S](2+) cluster] + N(6)-octanoyl-L-lysyl-[protein] + 2 oxidized [2Fe-2S]-[ferredoxin] + 2 S-adenosyl-L-methionine + 4 H(+) = [[Fe-S] cluster scaffold protein] + N(6)-[(R)-dihydrolipoyl]-L-lysyl-[protein] + 4 Fe(3+) + 2 hydrogen sulfide + 2 5'-deoxyadenosine + 2 L-methionine + 2 reduced [2Fe-2S]-[ferredoxin] [RHEA:16585]
